Organism: Luteimonas deserti. Proteins placed by automatic annotation (unreviewed entries).

Sub-pathway: D-glyceraldehyde 3-phosphate and glycerone phosphate from D-glucose
Step 2 of 4: glucose-6-phosphate isomerase (EC 5.3.1.9). Genes: pgi (H0E82_13730, A0A7Z0QS94)
  alpha-D-glucose 6-phosphate = beta-D-fructose 6-phosphate [RHEA:11816]
Step 3 of 4: diphosphate--fructose-6-phosphate 1-phosphotransferase (EC 2.7.1.90). Genes: pfp (H0E82_11525, A0A7Z0QUQ3)
  beta-D-fructose 6-phosphate + diphosphate = beta-D-fructose 1,6-bisphosphate + phosphate + H(+) [RHEA:13613]
Step 4 of 4: fructose-bisphosphate aldolase (EC 4.1.2.13). Genes: H0E82_06605 (A0A7Z0QS24)
  beta-D-fructose 1,6-bisphosphate = D-glyceraldehyde 3-phosphate + dihydroxyacetone phosphate [RHEA:14729]

Sub-pathway: D-glyceraldehyde 3-phosphate from glycerone phosphate
Step 1 of 1: triose-phosphate isomerase (EC 5.3.1.1). Genes: tpiA (H0E82_13935, A0A7Z0QS39)
  D-glyceraldehyde 3-phosphate = dihydroxyacetone phosphate [RHEA:18585]

Sub-pathway: pyruvate from D-glyceraldehyde 3-phosphate
Step 2 of 5: phosphoglycerate kinase (EC 2.7.2.3). Genes: pgk (H0E82_06595, A0A7Z0QR40)
  (2R)-3-phosphoglycerate + ATP = (2R)-3-phospho-glyceroyl phosphate + ADP [RHEA:14801]
Step 3 of 5: phosphoglycerate mutase (2,3-diphosphoglycerate-dependent) (EC 5.4.2.11); phosphoglycerate mutase (2,3-diphosphoglycerate-independent) (EC 5.4.2.12). Genes: gpmI (H0E82_04355, A0A7Z0QR61)
  (2R)-2-phosphoglycerate = (2R)-3-phosphoglycerate [RHEA:15901]
Step 4 of 5: phosphopyruvate hydratase (EC 4.2.1.11). Genes: eno (H0E82_13575, A0A7Z0QU13)
  (2R)-2-phosphoglycerate = phosphoenolpyruvate + H2O [RHEA:10164]
Step 5 of 5: pyruvate kinase (EC 2.7.1.40). Genes: pyk (H0E82_06600, A0A7Z0QRC6)
  pyruvate + ATP = phosphoenolpyruvate + ADP + H(+) [RHEA:18157]

Not placed at a step:
Other members. Genes: H0E82_01520 (A0A7Z0TX48)

Pathway: glycolysis (carbohydrate degradation) in Luteimonas deserti.
